Guanine degradation in Alcaligenes pakistanensis

Class: Purine metabolism. Proteins placed by automatic annotation (unreviewed entries).

Sub-pathway: xanthine from guanine
Step 1 of 1: guanine deaminase (EC 3.5.4.3). Genes: guaD (GCM10010096_04270, A0A8H9IF81)
  guanine + H2O + H(+) = xanthine + NH4(+) [RHEA:14665]
